MapMan bin: Protein modification > S-nitrosylation > S-nitrosoglutathione reductase (GSNOR)
Species: Sequoiadendron giganteum
Database: MapMan bin assignment (PLAZA 5.0)
Identifier: 18.7.1
Parent bin: Protein modification > S-nitrosylation

Genes assigned to this bin (1):
- SEGI_21046
